One subsystem of AGORA2 Murdochiella massiliensis CSUR P1987, a genome-scale metabolic model of Murdochiella massiliensis CSUR P1987, version 2.01: 8 reactions and 2 genes.
Reactions are grouped by the subsystem they have in other AGORA2 strains.

reaction | equation | compartment | EC | gene rule | PMID
acetyl-CoA C-acyltransferase (butanoyl-CoA) (r) | Acetyl-CoA + Butanoyl-CoA <=> 3-Oxohexanoyl-CoA + Coenzyme A | cytoplasm | 2.3.1.16 | BN3910_RS00145 or BN3910_RS00145 | -
acetyl-CoA C-acyltransferase (hexanoyl-CoA) (r) | Acetyl-CoA + Hexanoyl-CoA (n-C6:0CoA) <=> 3-Oxooctanoyl-CoA + Coenzyme A | cytoplasm | 2.3.1.16 | BN3910_RS00145 | -
acetyl-CoA C-acyltransferase (octanoyl-CoA) (r) | Acetyl-CoA + Octanoyl-CoA (n-C8:0CoA) <=> 3-Oxodecanoyl-CoA + Coenzyme A | cytoplasm | 2.3.1.16 | BN3910_RS00145 or BN3910_RS00145 | -
acetyl-CoA C-acyltransferase (decanoyl-CoA) (r) | Acetyl-CoA + Decanoyl-CoA (n-C10:0CoA) <=> 3-Oxododecanoyl-CoA + Coenzyme A | cytoplasm | 2.3.1.16 | BN3910_RS00145 or BN3910_RS00145 | -
acetyl-CoA C-acyltransferase (dodecanoyl-CoA) (r) | Acetyl-CoA + Dodecanoyl-CoA (n-C12:0CoA) <=> 3-Oxotetradecanoyl-CoA + Coenzyme A | cytoplasm | 2.3.1.16 | BN3910_RS00145 or BN3910_RS00145 | -
acetyl-CoA C-acyltransferase (tetradecanoyl-CoA) (r) | Acetyl-CoA + Tetradecanoyl-CoA (n-C14:0CoA) <=> 3-oxopalmitoyl-CoA(4-) + Coenzyme A | cytoplasm | 2.3.1.16 | BN3910_RS00145 | -
Acetyl Coenzyme A Acp Transacylase | acyl carrier protein + Acetyl-CoA <=> Acetyl-ACP + Coenzyme A | cytoplasm | 2.3.1.38 | BN3910_RS00530 | -
Malonyl Coenzyme A-Acp Transacylase | acyl carrier protein + Malonyl-CoA <=> Coenzyme A + Malonyl-[acyl-carrier protein] | cytoplasm | 2.3.1.85 | BN3910_RS00530 | -

Genes: BN3910_RS00145, BN3910_RS00530

Subsystem: Fatty acid oxidation